AGORA2 Rubeoparvulum massiliense DSM 100479: Fatty acid oxidation
Organism: Rubeoparvulum massiliense DSM 100479
9 reactions and 9 genes.

- Acetyl-CoA + Butanoyl-CoA <-> 3-Oxohexanoyl-CoA + CoA in the cytosol. acetyl-CoA C-acyltransferase (butanoyl-CoA) (r) (EC 2.3.1.16), encoded by (BN1691_RS07045 or BN1691_RS06395) or (BN1691_RS06395 or BN1691_RS07230 or BN1691_RS07045) or BN1691_RS05770.
- Acetyl-CoA + Hexanoyl-CoA (n-C6:0CoA) <-> 3-Oxooctanoyl-CoA + CoA in the cytosol. acetyl-CoA C-acyltransferase (hexanoyl-CoA) (r) (EC 2.3.1.16), encoded by (BN1691_RS06395 or BN1691_RS07045) or BN1691_RS05770.
- Acetyl-CoA + Octanoyl-CoA (n-C8:0CoA) <-> 3-Oxodecanoyl-CoA + CoA in the cytosol. acetyl-CoA C-acyltransferase (octanoyl-CoA) (r) (EC 2.3.1.16), encoded by (BN1691_RS06395 or BN1691_RS07045) or (BN1691_RS06395 or BN1691_RS07045) or BN1691_RS05770.
- Acetyl-CoA + Decanoyl-CoA (n-C10:0CoA) <-> 3-Oxododecanoyl-CoA + CoA in the cytosol. acetyl-CoA C-acyltransferase (decanoyl-CoA) (r) (EC 2.3.1.16), encoded by (BN1691_RS06395 or BN1691_RS07045) or (BN1691_RS07045 or BN1691_RS06395) or BN1691_RS05770.
- Acetyl-CoA + Dodecanoyl-CoA (n-C12:0CoA) <-> 3-Oxotetradecanoyl-CoA + CoA in the cytosol. acetyl-CoA C-acyltransferase (dodecanoyl-CoA) (r) (EC 2.3.1.16), encoded by (BN1691_RS07045 or BN1691_RS06395) or (BN1691_RS07045 or BN1691_RS06395).
- Acetyl-CoA + Tetradecanoyl-CoA (n-C14:0CoA) <-> 3-oxopalmitoyl-CoA(4-) + CoA in the cytosol. acetyl-CoA C-acyltransferase (tetradecanoyl-CoA) (r) (EC 2.3.1.16), encoded by (BN1691_RS07045 or BN1691_RS06395) or BN1691_RS05770.
- Acetyl-CoA + ATP + Bicarbonate -> ADP + H+ + Malonyl-CoA + phosphate in the cytosol. Acetyl Coenzyme A Carboxylase (EC 6.4.1.2), encoded by (BN1691_RS02285 or BN1691_RS10780) or (BN1691_RS10780 or BN1691_RS02290).
- acyl carrier protein + Malonyl-CoA <-> CoA + Malonyl-[acyl-carrier protein] in the cytosol. Malonyl Coenzyme A-Acp Transacylase (EC 2.3.1.85), encoded by BN1691_RS12605 or BN1691_RS12595.
- acyl carrier protein + Acetyl-CoA <-> Acetyl-ACP + CoA in the cytosol. Acetyl Coenzyme A Acp Transacylase (EC 2.3.1.38), encoded by BN1691_RS12595.

Genes: BN1691_RS07045, BN1691_RS06395, BN1691_RS07230, BN1691_RS05770, BN1691_RS02285, BN1691_RS10780, BN1691_RS02290, BN1691_RS12595, BN1691_RS12605